mRNA surveillance pathway - Trichechus manatus latirostris (Florida manatee)
KEGG pathway tmu03015
Organism: Trichechus manatus latirostris (Florida manatee) (Eukaryotes > Animals > Mammals > other Eutheria)
The steps and any description are KEGG's general ones. This genome's genes are matched to them by orthology.
Class: Genetic Information Processing > Translation

The mRNA surveillance pathway is a quality control mechanism that detects and degrades abnormal mRNAs. These pathways include nonsense-mediated mRNA decay (NMD), nonstop mRNA decay (NSD), and no-go decay (NGD). NMD is a mechanism that eliminates mRNAs containing premature translation-termination codons (PTCs). In vertebrates, PTCs trigger efficient NMD when located upstream of an exon junction complex (EJC). Upf3, together with Upf1 and Upf2, may signal the presence of the PTC to the 5'end of the transcript, resulting in decapping and rapid exonucleolytic digestion of the mRNA. In the NSD pathway, which targets mRNAs lacking termination codons, the ribosome is believed to translate through the 3' untranslated region and stall at the end of the poly(A) tail. NSD involves an eRF3-like protein, Ski7p, which is hypothesized to bind the empty A site of the ribosome and recruit the exosome to degrade the mRNA from the 3' end. NGD targets mRNAs with stalls in translation elongation for endonucleolytic cleavage in a process involving the Dom34 and Hbs1 proteins.

[Interactions and regulation (reference wiring, genes placed by orthology)]
* NCBP1 binds NCBP2 and UPF1.
* NUDT21 binds CPSF7/CPSF6.
* CLP1 binds PCF11.
* The complex of FIP1L1 + CPSF3 + CPSF2 + CPSF1 + CPSF4L/CPSF4 binds the complex of WDR33 + WDR82 + PPP1CC/PPP1CA/PPP1CB + SSU72.
* NXF1 group (NXF1, 101342572 [NXF], 101345001 [NXF], 101342413 [NXF], 101341638 [NXF], 101342657 [NXF], 101343412 [NXF], 101343677 [NXF]) binds NXT1/NXT2.
* SYMPK binds the complex of CSTF1 + CSTF2T/CSTF2 + CSTF3.
* MSI2/MSI1/DAZAP1 binds PABPC1L group (PABPC1L, PABPC4, PABPC5, PABPC1, PABPC4L, 101344968 [PABPC], 101345217 [PABPC]).
* ETF1/101340569 [ETF1] binds the complex of UPF1 + UPF2 + UPF3A/UPF3B.
* The complex of UPF1 + UPF2 + UPF3A/UPF3B binds GSPT2/GSPT1.
* GSPT2/GSPT1 binds PABPC1L group.
* SMG1 binds PPP2CB group (PPP2CB, PPP2CA, PPP2R1B, PPP2R1A, PPP2R2B, PPP2R2C, PPP2R2A, PPP2R2D, PPP2R3C, PPP2R3A, PPP2R3B, PPP2R5E, PPP2R5B, PPP2R5A, PPP2R5C, PPP2R5D) and SMG7.
* SMG1 activates UPF1 by phosphorylation and binding.
* SMG7 binds SMG5 and UPF1.
* SMG5 binds UPF1.
* PPP2CB group binds SMG5 and SMG6.
* SMG6 binds UPF1.
* HBS1L binds PELO.

[Genes]
* NCBP1 (101340800): nuclear cap-binding protein subunit 1 isoform X4 [K12882]
* NCBP2 (101354323): nuclear cap-binding protein subunit 2 isoform X1 [K12883]
* UPF3A (101361565): regulator of nonsense transcripts 3A isoform X1 [K14328]
* UPF3B (101344390): regulator of nonsense transcripts 3B isoform X2 [K14328]
* RBM8A (101352282): RNA-binding protein 8A [K12876]
* MAGOHB (101347989): protein mago nashi homolog 2 [K12877]
* MAGOH (101355072): protein mago nashi homolog [K12877]
* CASC3 (101361438): protein CASC3 isoform X1 [K14323]
* EIF4A3 (101344118): eukaryotic initiation factor 4A-III [K13025; EC 5.6.2.7]
* SAP18 (101340670): histone deacetylase complex subunit SAP18 [K14324]
* PNN (101349701): pinin isoform X1 [K13114]
* ACIN1 (101343564): apoptotic chromatin condensation inducer in the nucleus [K12875]
* RNPS1 (101359958): RNA-binding protein with serine-rich domain 1 [K14325]
* ALYREF (101340286): THO complex subunit 4 [K12881]
* 101342790: LOW QUALITY PROTEIN: ATP-dependent RNA helicase DDX19A [K18655; EC 5.6.2.7]
* 101343039: ATP-dependent RNA helicase DDX19B [K18655; EC 5.6.2.7]
* GLE1 (101353394): nucleoporin GLE1 [K18723]
* 101342572: nuclear RNA export factor 2-like [K14284]
* 101345001: nuclear RNA export factor 2-like [K14284]
* NXF1 (101362056): nuclear RNA export factor 1 isoform X1 [K14284]
* 101342413: nuclear RNA export factor 3-like [K14284]
* 101341638: nuclear RNA export factor 3 [K14284]
* 101342657: nuclear RNA export factor 2-like [K14284]
* 101343412: nuclear RNA export factor 3-like [K14284]
* 101343677: LOW QUALITY PROTEIN: nuclear RNA export factor 2-like [K14284]
* NXT1 (101352883): NTF2-related export protein 1 [K14285]
* NXT2 (101351071): NTF2-related export protein 2 isoform X4 [K14285]
* DDX39B (101341139): spliceosome RNA helicase DDX39B isoform X1 [K12812; EC 5.6.2.7]
* PYM1 (101357224): LOW QUALITY PROTEIN: partner of Y14 and mago [K14294]
* SRRM1 (101351236): serine/arginine repetitive matrix protein 1 isoform X2 [K13171]
* RNMT (101343829): mRNA cap guanine-N7 methyltransferase [K00565; EC 2.1.1.56]
* FUS (101357666): RNA-binding protein FUS isoform X1 [K13098]
* TARDBP (101342618): TAR DNA-binding protein 43 [K23600]
* PABPN1L (101348094): embryonic polyadenylate-binding protein 2 [K14396]
* PABPN1 (111819095): polyadenylate-binding protein 2 [K14396]
* NUDT21 (101357106): cleavage and polyadenylation specificity factor subunit 5 [K14397]
* CPSF7 (101348536): cleavage and polyadenylation specificity factor subunit 7 [K14398]
* CPSF6 (101349913): cleavage and polyadenylation specificity factor subunit 6 isoform X4 [K14398]
* PAPOLG (101358107): poly(A) polymerase gamma isoform X2 [K14376; EC 2.7.7.19]
* PAPOLB (101360335): LOW QUALITY PROTEIN: poly(A) polymerase beta [K14376; EC 2.7.7.19]
* PAPOLA (101354507): poly(A) polymerase alpha isoform X1 [K14376; EC 2.7.7.19]
* CLP1 (101359940): polyribonucleotide 5'-hydroxyl-kinase Clp1 [K14399; EC 2.7.1.78]
* PCF11 (101351708): pre-mRNA cleavage complex 2 protein Pcf11 isoform X2 [K14400]
* CPSF1 (101360796): cleavage and polyadenylation specificity factor subunit 1 [K14401]
* CPSF2 (101340372): cleavage and polyadenylation specificity factor subunit 2 isoform X1 [K14402]
* CPSF3 (101351216): cleavage and polyadenylation specificity factor subunit 3 isoform X1 [K14403; EC 3.1.27.-]
* CPSF4L (101358918): putative cleavage and polyadenylation specificity factor subunit 4-like protein [K14404]
* CPSF4 (101349392): cleavage and polyadenylation specificity factor subunit 4 isoform X1 [K14404]
* FIP1L1 (101350080): pre-mRNA 3'-end-processing factor FIP1 isoform X3 [K14405]
* WDR33 (101351108): pre-mRNA 3' end processing protein WDR33 isoform X1 [K15542]
* WDR82 (101352229): WD repeat-containing protein 82 [K14962]
* PPP1CC (101346316): serine/threonine-protein phosphatase PP1-gamma catalytic subunit [K06269; EC 3.1.3.16]
* PPP1CA (101344889): serine/threonine-protein phosphatase PP1-alpha catalytic subunit isoform X1 [K06269; EC 3.1.3.16]
* PPP1CB (101345455): serine/threonine-protein phosphatase PP1-beta catalytic subunit [K06269; EC 3.1.3.16]
* SSU72 (101352738): RNA polymerase II subunit A C-terminal domain phosphatase SSU72 [K15544; EC 3.1.3.16]
* CSTF1 (101351652): cleavage stimulation factor subunit 1 isoform X1 [K14406]
* CSTF2T (101352496): cleavage stimulation factor subunit 2 tau variant [K14407]
* CSTF2 (101358754): cleavage stimulation factor subunit 2 [K14407]
* CSTF3 (101358635): cleavage stimulation factor subunit 3 isoform X1 [K14408]
* SYMPK (101358072): symplekin [K06100]
* MSI2 (101343006): RNA-binding protein Musashi homolog 2 isoform X1 [K14411]
* MSI1 (101340723): RNA-binding protein Musashi homolog 1 [K14411]
* DAZAP1 (101346917): DAZ-associated protein 1 isoform X1 [K14411]
* PABPC1L (101352079): polyadenylate-binding protein 1-like isoform X2 [K13126]
* PABPC4 (101356360): polyadenylate-binding protein 4 isoform X1 [K13126]
* PABPC5 (101341913): polyadenylate-binding protein 5 [K13126]
* PABPC1 (101352504): polyadenylate-binding protein 1 [K13126]
* 101344968: polyadenylate-binding protein 1-like 2 [K13126]
* 101345217: polyadenylate-binding protein 1-like 2 [K13126]
* PABPC4L (101345333): polyadenylate-binding protein 4-like [K13126]
* ETF1 (101360857): eukaryotic peptide chain release factor subunit 1 isoform X1 [K03265]
* 101340569: LOW QUALITY PROTEIN: eukaryotic peptide chain release factor subunit 1-like [K03265]
* GSPT2 (101358489): LOW QUALITY PROTEIN: eukaryotic peptide chain release factor GTP-binding subunit ERF3B [K03267]
* GSPT1 (101357870): eukaryotic peptide chain release factor GTP-binding subunit ERF3A [K03267]
* UPF1 (101361458): regulator of nonsense transcripts 1 isoform X2 [K14326; EC 5.6.2.5, 5.6.2.3]
* UPF2 (101351600): regulator of nonsense transcripts 2 [K14327]
* SMG1 (101344613): serine/threonine-protein kinase SMG1 isoform X1 [K08873; EC 2.7.11.1]
* SMG7 (101361077): protein SMG7 isoform X2 [K14409]
* SMG5 (101343548): protein SMG5 [K11125]
* SMG6 (101360842): telomerase-binding protein EST1A isoform X1 [K11124; EC 3.1.-.-]
* PPP2CB (101358337): serine/threonine-protein phosphatase 2A catalytic subunit beta isoform [K04382; EC 3.1.3.16]
* PPP2CA (101350333): serine/threonine-protein phosphatase 2A catalytic subunit alpha isoform isoform X1 [K04382; EC 3.1.3.16]
* PPP2R1B (101344236): serine/threonine-protein phosphatase 2A 65 kDa regulatory subunit A beta isoform isoform X3 [K03456]
* PPP2R1A (101347357): serine/threonine-protein phosphatase 2A 65 kDa regulatory subunit A alpha isoform [K03456]
* PPP2R2B (101347198): serine/threonine-protein phosphatase 2A 55 kDa regulatory subunit B beta isoform isoform X1 [K04354]
* PPP2R2C (101343363): protein phosphatase 2, regulatory subunit B, gamma [K04354]
* PPP2R2A (101352293): serine/threonine-protein phosphatase 2A 55 kDa regulatory subunit B alpha isoform isoform X2 [K04354]
* PPP2R2D (101358479): serine/threonine-protein phosphatase 2A 55 kDa regulatory subunit B delta isoform isoform X1 [K04354]
* PPP2R3C (101356463): serine/threonine-protein phosphatase 2A regulatory subunit B'' subunit gamma isoform X1 [K11583]
* PPP2R3A (101353925): serine/threonine-protein phosphatase 2A regulatory subunit B'' subunit alpha isoform X1 [K11583]
* PPP2R3B (101360090): serine/threonine-protein phosphatase 2A regulatory subunit B'' subunit beta [K11583]
* PPP2R5E (101349860): serine/threonine-protein phosphatase 2A 56 kDa regulatory subunit epsilon isoform isoform X1 [K11584]
* PPP2R5B (101345308): serine/threonine-protein phosphatase 2A 56 kDa regulatory subunit beta isoform [K11584]
* PPP2R5A (101353776): serine/threonine-protein phosphatase 2A 56 kDa regulatory subunit alpha isoform [K11584]
* PPP2R5C (101350461): serine/threonine-protein phosphatase 2A 56 kDa regulatory subunit gamma isoform isoform X4 [K11584]
* PPP2R5D (101355704): serine/threonine-protein phosphatase 2A 56 kDa regulatory subunit delta isoform [K11584]
* HBS1L (101348222): HBS1-like protein isoform X1 [K14416]
* PELO (101347763): protein pelota homolog [K06965]

[Related pathways]
* Nucleocytoplasmic transport; RNA degradation; Spliceosome
